Transport, extracellular in Faecalibacterium cf prausnitzii KLE1255 (part 2 of 3)
Subsystem of AGORA2 Faecalibacterium cf prausnitzii KLE1255, a genome-scale metabolic model of Faecalibacterium cf prausnitzii KLE1255, version 2.01. It holds 462 reactions and 118 genes.

154. beta-glucuronidase reaction product export Diclofenac (DCFte)
   Diclofenac [cytosol] => Diclofenac [extracellular space]

155. transport of D-Glucuronate Di-N-Desethylamiodarone Glucuronide Conjugate (DDEA_Glc) (DDEA_GLCt)
   Di-N-Desethylamiodarone Glucuronide Conjugate (DDEA_Glc) [extracellular space] => Di-N-Desethylamiodarone Glucuronide Conjugate (DDEA_Glc) [cytosol]
   Genes: 748224.3.1573_58.peg

156. beta-glucuronidase reaction product export Di-N-Desethylamiodarone (DDEA) (DDEAte)
   Di-N-Desethylamiodarone (DDEA) [cytosol] => Di-N-Desethylamiodarone (DDEA) [extracellular space]

157. transport of D-Glucuronate Desmethylastemozole Glucuronide (DES_ASTZL_GLCt)
   Desmethylastemozole Glucuronide [extracellular space] => Desmethylastemozole Glucuronide [cytosol]
   Genes: 748224.3.1573_58.peg

158. beta-glucuronidase reaction product export Desmethylastemizole (DES_ASTZLte)
   Desmethylastemizole [cytosol] => Desmethylastemizole [extracellular space]

159. Gemcitabine (2,2-difluorodeoxycytidine) Purine nucleoside ABC transporter (DFDCYTDabc)
   ATP [cytosol] + Gemcitabine [extracellular space] + H2O [cytosol] => ADP [cytosol] + Gemcitabine [cytosol] + H+ [cytosol] + phosphate [cytosol]

160. 2,2-Difluorodeoxyuridine export (DFDURIte)
   2,2-Difluorodeoxyuridine [cytosol] => 2,2-Difluorodeoxyuridine [extracellular space]

161. transport of D-Glucuronate Digoxin 16-Glucuronide (DIGOXIN_GLCt)
   Digoxin 16-Glucuronide [extracellular space] => Digoxin 16-Glucuronide [cytosol]
   Genes: 748224.3.1573_58.peg

162. beta-glucuronidase reaction product export Digoxin (DIGOXINte)
   Digoxin [cytosol] => Digoxin [extracellular space]

163. transport of D-Glucuronate Deleobuvir Glucuronide (DLB_GLCt)
   Deleobuvir Glucuronide [extracellular space] => Deleobuvir Glucuronide [cytosol]
   Genes: 748224.3.1573_58.peg

164. beta-glucuronidase reaction product export Deleobuvir (DLBte)
   Deleobuvir [cytosol] => Deleobuvir [extracellular space]

165. beta-glucuronidase reaction product export 5-O-Desmethyl Donepezil (DNPZ_5DESte)
   5-O-Desmethyl Donepezil [cytosol] => 5-O-Desmethyl Donepezil [extracellular space]

166. beta-glucuronidase reaction product export 6-O-Desmethyldonepezil (DNPZ_6DESte)
   6-O-Desmethyldonepezil [cytosol] => 6-O-Desmethyldonepezil [extracellular space]

167. transport of D-Glucuronate Donepezil Metabolite M11 (DNPZ_M11t)
   Donepezil Metabolite M11 [extracellular space] => Donepezil Metabolite M11 [cytosol]
   Genes: 748224.3.1573_58.peg

168. transport of D-Glucuronate Donepezil Metabolite M12 (DNPZ_M12t)
   Donepezil Metabolite M12 [extracellular space] => Donepezil Metabolite M12 [cytosol]
   Genes: 748224.3.1573_58.peg

169. transport of D-Glucuronate Donepezil Metabolite M13 (DNPZ_M13t)
   Donepezil Metabolite M13 [extracellular space] => Donepezil Metabolite M13 [cytosol]
   Genes: 748224.3.1573_58.peg

170. transport of D-Glucuronate Donepezil Metabolite M14 (DNPZ_M14t)
   Donepezil Metabolite M14 [extracellular space] => Donepezil Metabolite M14 [cytosol]
   Genes: 748224.3.1573_58.peg

171. beta-glucuronidase reaction product export Donepezil Metabolite M9 (DNPZ_M9te)
   Donepezil Metabolite M9 [cytosol] => Donepezil Metabolite M9 [extracellular space]

172. transport of D-Glucuronate Etravarine Dihydroxylated Glucuronide (DOH_ETR_GLCt)
   Etravarine Dihydroxylated Glucuronide [extracellular space] => Etravarine Dihydroxylated Glucuronide [cytosol]
   Genes: 748224.3.1573_58.peg

173. beta-glucuronidase reaction product export Etravarine Dihydroxylated (M4  M5  M6) (DOH_ETRte)
   Etravarine Dihydroxylated (M4, M5, M6) [cytosol] => Etravarine Dihydroxylated (M4, M5, M6) [extracellular space]

174. transport of D-Glucuronate Dihydroxyvoriconazole Glucuronide (DOH_VCZ_GLCt)
   Dihydroxyvoriconazole Glucuronide [extracellular space] => Dihydroxyvoriconazole Glucuronide [cytosol]
   Genes: 748224.3.1573_58.peg

175. beta-glucuronidase reaction product export Dihydroxyvoriconazole (DOH_VCZte)
   Dihydroxyvoriconazole [cytosol] => Dihydroxyvoriconazole [extracellular space]

176. transport of D-Glucuronate Dextrorphan O-Glucuronide (DXO_GLCt)
   Dextrorphan O-Glucuronide [extracellular space] => Dextrorphan O-Glucuronide [cytosol]
   Genes: 748224.3.1573_58.peg

177. beta-glucuronidase reaction product export Dextrorphan (DXOte)
   Dextrorphan [cytosol] => Dextrorphan [extracellular space]

178. D-Lactate Transport via Proton Symport (D_LACt2)
   H+ [extracellular space] + D-lactate [extracellular space] <=> H+ [cytosol] + D-lactate [cytosol]

179. transport of D-Glucuronate Efavirenz Glucuronide (EFV_GLCt)
   Efavirenz Glucuronide [extracellular space] => Efavirenz Glucuronide [cytosol]
   Genes: 748224.3.1573_58.peg

180. beta-glucuronidase reaction product export Efavirenz (EFVte)
   Efavirenz [cytosol] => Efavirenz [extracellular space]

181. transport of D-Glucuronate Eltrombopag Glucuronide (M2) (ELTR_GLCt)
   Eltrombopag Glucuronide (M2) [extracellular space] => Eltrombopag Glucuronide (M2) [cytosol]
   Genes: 748224.3.1573_58.peg

182. transport of D-Glucuronate Eltrombopag M3 (Glucuronide Conjugate) (ELTR_M3t)
   Eltrombopag M3 (Glucuronide Conjugate) [extracellular space] => Eltrombopag M3 (Glucuronide Conjugate) [cytosol]
   Genes: 748224.3.1573_58.peg

183. transport of D-Glucuronate Eltrombopag M4 (Glucuronide Conjugate) (ELTR_M4t)
   Eltrombopag M4 (Glucuronide Conjugate) [extracellular space] => Eltrombopag M4 (Glucuronide Conjugate) [cytosol]
   Genes: 748224.3.1573_58.peg

184. beta-glucuronidase reaction product export Eltrombopag (ELTRte)
   Eltrombopag [cytosol] => Eltrombopag [extracellular space]

185. beta-glucuronidase reaction product export estradiol (ESTRADIOLte)
   Estradiol c [cytosol] => Estradiol c [extracellular space]

186. Transport of estradiol-17-glucuronide (ESTRADIOLup)
   17beta-estradiol 3-glucosiduronic acid [extracellular space] => 17beta-estradiol 3-glucosiduronic acid [cytosol]
   Genes: 748224.3.1573_58.peg

187. beta-glucuronidase reaction product export estriol (ESTRIOLte)
   Estriol c [cytosol] => Estriol c [extracellular space]

188. beta-glucuronidase reaction product export estrone (ESTRONEt)
   Estrone cytosol [cytosol] => Estrone cytosol [extracellular space]

189. Transport of Estrone-3-glucuronide (ESTRONEup)
   estrone 3-glucosiduronic acid [extracellular space] => estrone 3-glucosiduronic acid [cytosol]
   Genes: 748224.3.1573_58.peg

190. ethanesulfonate transport via ABC system (ETHSO3abc)
   ATP [cytosol] + ethanesulfonate [extracellular space] + H2O [cytosol] => ADP [cytosol] + ethanesulfonate [cytosol] + H+ [cytosol] + phosphate [cytosol]
   Genes: 748224.3.peg.1516

191. transport of D-Glucuronate Ezetimibe Glucuronide (EZTMB_GLCt)
   Ezetimibe Glucuronide [extracellular space] => Ezetimibe Glucuronide [cytosol]
   Genes: 748224.3.1573_58.peg

192. beta-glucuronidase reaction product export Ezetimibe (EZTMBte)
   Ezetimibe [cytosol] => Ezetimibe [extracellular space]

193. iron (II) transport via ABC system (FE2abc)
   ATP [cytosol] + Fe2+ [extracellular space] + H2O [cytosol] => ADP [cytosol] + Fe2+ [cytosol] + H+ [cytosol] + phosphate [cytosol]
   Genes: 748224.3.peg.132 or 748224.3.peg.1936

194. iron (III) transport via ABC system (FE3abc), EC 3.6.3.30
   ATP [cytosol] + Fe3+ [extracellular space] + H2O [cytosol] => ADP [cytosol] + Fe3+ [cytosol] + H+ [cytosol] + phosphate [cytosol]

195. Folate Transport by ABCa11 (FOLABCCte)
   ATP [cytosol] + Folate [cytosol] + H2O [cytosol] => ADP [cytosol] + Folate [extracellular space] + H+ [cytosol] + phosphate [cytosol]
   Genes: 748224.3.1606_26.peg or 748224.3.1607_27.peg or 748224.3.1608_27.peg or 748224.3.1870_25.peg

196. formate transport via diffusion (FORt)
   Formate [extracellular space] <=> Formate [cytosol]

197. D-fructose transport via PEP:Pyr PTS (FRUpts)
   D-Fructose [extracellular space] + Phosphoenolpyruvate [cytosol] => D-Fructose 1-phosphate [cytosol] + Pyruvate [cytosol]
   Genes: 748224.3.peg.160 and 748224.3.peg.161 and 748224.3.peg.1732 and 748224.3.peg.2685

198. D-fructose transport in via proton symport reversible (FRUt2r)
   D-Fructose [extracellular space] + H+ [extracellular space] <=> D-Fructose [cytosol] + H+ [cytosol]

199. fumarate irreversible transport via symport (FUMt2)
   Fumarate [extracellular space] + H+ [extracellular space] => Fumarate [cytosol] + H+ [cytosol]

200. transport of D-Glucuronate fluvstatin-glucuronide (FVSGLUCt)
   fluvstatin-glucuronide [extracellular space] => fluvstatin-glucuronide [cytosol]
   Genes: 748224.3.1573_58.peg

201. transport of D-Glucuronate des-isopropyl-dihydro-fluvastatin-tetranor-glucuronide (FVSTETGLUt)
   des-isopropyl-dihydro-fluvastatin-tetranor-glucuronide [extracellular space] => des-isopropyl-dihydro-fluvastatin-tetranor-glucuronide [cytosol]
   Genes: 748224.3.1573_58.peg

202. beta-glucuronidase reaction product export des-isopropyl-dihydro-fluvastatin-tetranor (FVSTETte)
   des-isopropyl-dihydro-fluvastatin-tetranor [cytosol] => des-isopropyl-dihydro-fluvastatin-tetranor [extracellular space]

203. beta-glucuronidase reaction product export fluvastatin (FVSte)
   fluvastatin [cytosol] => fluvastatin [extracellular space]

204. D-galactose transport via ABC system (GALabc), EC 3.6.3.17
   ATP [cytosol] + D-Galactose [extracellular space] + H2O [cytosol] => ADP [cytosol] + D-Galactose [cytosol] + H+ [cytosol] + phosphate [cytosol]
   Genes: 748224.3.peg.1979 and 748224.3.peg.1980 and 748224.3.peg.1981

205. Galactose Transport (Uniport) (GALt1r)
   D-Galactose [extracellular space] <=> D-Galactose [cytosol]
   Genes: 748224.3.1109_11.peg

206. transport of D-Glucuronate glucuronide-conjugate of 3-methoxy-acetaminophen (GLC3MEACPt)
   glucuronide-conjugate of 3-methoxy-acetaminophen [extracellular space] => glucuronide-conjugate of 3-methoxy-acetaminophen [cytosol]
   Genes: 748224.3.1573_58.peg

207. glucuronate transport in via proton symport (GLCURt2r)
   D-glucuronate [extracellular space] + H+ [extracellular space] <=> D-glucuronate [cytosol] + H+ [cytosol]

208. D-glucose transport via ABC system (GLCabc), EC 3.6.3.17
   ATP [cytosol] + D-glucose [extracellular space] + H2O [cytosol] => ADP [cytosol] + D-glucose [cytosol] + H+ [cytosol] + phosphate [cytosol]
   Genes: 748224.3.peg.1409 or (748224.3.peg.530 and 748224.3.peg.531)

209. D-glucose transport via PEP:Pyr PTS (GLCpts)
   D-glucose [extracellular space] + Phosphoenolpyruvate [cytosol] => D-Glucose 6-phosphate [cytosol] + Pyruvate [cytosol]
   Genes: (748224.3.peg.160 and 748224.3.peg.161 and 748224.3.peg.1732 and 748224.3.peg.2198) or 748224.3.peg.2198

210. transport of D-Glucuronate Galantamine Glucuronide (GLTMN_GLCt)
   Galantamine Glucuronide [extracellular space] => Galantamine Glucuronide [cytosol]
   Genes: 748224.3.1573_58.peg

211. beta-glucuronidase reaction product export Galantamine (GLTMNte)
   Galantamine [cytosol] => Galantamine [extracellular space]

212. L-glutamate transport via proton symport, reversible (GLUt2r)
   L-glutamate [extracellular space] + H+ [extracellular space] <=> L-glutamate [cytosol] + H+ [cytosol]
   Genes: 748224.3.peg.4

213. Glycyl-L-asparagine transport via ABC system (GLYASNabc)
   ATP [cytosol] + Glycyl-L-asparagine [extracellular space] + H2O [cytosol] => ADP [cytosol] + Glycyl-L-asparagine [cytosol] + H+ [cytosol] + phosphate [cytosol]
   Genes: (748224.3.peg.11 and 748224.3.peg.13 and 748224.3.peg.14 and 748224.3.peg.15) or (748224.3.peg.1925 and 748224.3.peg.1927 and 748224.3.peg.1928 and 748224.3.peg.1929) or 748224.3.peg.2433

214. Glycyl-L-aspartate transport via ABC system (GLYASPabc)
   ATP [cytosol] + Glycyl-L-aspartate [extracellular space] + H2O [cytosol] => ADP [cytosol] + Glycyl-L-aspartate [cytosol] + H+ [cytosol] + phosphate [cytosol]
   Genes: (748224.3.peg.11 and 748224.3.peg.13 and 748224.3.peg.14 and 748224.3.peg.15) or (748224.3.peg.1925 and 748224.3.peg.1927 and 748224.3.peg.1928 and 748224.3.peg.1929) or 748224.3.peg.2433

215. Gly-Cys ABC transporter (GLYCYSabc)
   ATP [cytosol] + Gly-Cys [extracellular space] + H2O [cytosol] => ADP [cytosol] + Gly-Cys [cytosol] + H+ [cytosol] + phosphate [cytosol]
   Genes: (748224.3.peg.11 and 748224.3.peg.13 and 748224.3.peg.14 and 748224.3.peg.15) or (748224.3.peg.1925 and 748224.3.peg.1927 and 748224.3.peg.1928 and 748224.3.peg.1929) or 748224.3.peg.2433

216. Glycyl-L-glutamine transport via ABC system (GLYGLNabc)
   ATP [cytosol] + Glycyl-L-glutamine [extracellular space] + H2O [cytosol] => ADP [cytosol] + Glycyl-L-glutamine [cytosol] + H+ [cytosol] + phosphate [cytosol]
   Genes: (748224.3.peg.11 and 748224.3.peg.13 and 748224.3.peg.14 and 748224.3.peg.15) or (748224.3.peg.1925 and 748224.3.peg.1927 and 748224.3.peg.1928 and 748224.3.peg.1929) or 748224.3.peg.2433

217. Glycyl-L-glutamate transport via ABC system (GLYGLUabc)
   ATP [cytosol] + Glycyl-L-glutamate [extracellular space] + H2O [cytosol] => ADP [cytosol] + Glycyl-L-glutamate [cytosol] + H+ [cytosol] + phosphate [cytosol]
   Genes: (748224.3.peg.11 and 748224.3.peg.13 and 748224.3.peg.14 and 748224.3.peg.15) or (748224.3.peg.1925 and 748224.3.peg.1927 and 748224.3.peg.1928 and 748224.3.peg.1929) or 748224.3.peg.2433

218. Transport of Glycylleucine by the Apical Pept1 Amino Acid Transporters (GLYLEUPEPT1tc)
   Glycylleucine [extracellular space] + H+ [extracellular space] => Glycylleucine [cytosol] + H+ [cytosol]
   Genes: (748224.3.peg.11 and 748224.3.peg.13 and 748224.3.peg.14 and 748224.3.peg.15) or (748224.3.peg.1925 and 748224.3.peg.1927 and 748224.3.peg.1928 and 748224.3.peg.1929) or 748224.3.peg.2433

219. Glycyl-L-methionine transport via ABC system (GLYMETabc)
   ATP [cytosol] + Glycyl-L-methionine [extracellular space] + H2O [cytosol] => ADP [cytosol] + Glycyl-L-methionine [cytosol] + H+ [cytosol] + phosphate [cytosol]
   Genes: (748224.3.peg.11 and 748224.3.peg.13 and 748224.3.peg.14 and 748224.3.peg.15) or (748224.3.peg.1925 and 748224.3.peg.1927 and 748224.3.peg.1928 and 748224.3.peg.1929) or 748224.3.peg.2433

220. Glycyl-L-phenylalanine transport via ABC system (GLYPHEabc)
   ATP [cytosol] + Glycylphenylalanine [extracellular space] + H2O [cytosol] => ADP [cytosol] + Glycylphenylalanine [cytosol] + H+ [cytosol] + phosphate [cytosol]
   Genes: (748224.3.peg.11 and 748224.3.peg.13 and 748224.3.peg.14 and 748224.3.peg.15) or (748224.3.peg.1925 and 748224.3.peg.1927 and 748224.3.peg.1928 and 748224.3.peg.1929) or 748224.3.peg.2433

221. Glycyl-L-proline transport via ABC system (GLYPROabc)
   ATP [cytosol] + Glycylproline [extracellular space] + H2O [cytosol] => ADP [cytosol] + Glycylproline [cytosol] + H+ [cytosol] + phosphate [cytosol]
   Genes: (748224.3.peg.11 and 748224.3.peg.13 and 748224.3.peg.14 and 748224.3.peg.15) or (748224.3.peg.1925 and 748224.3.peg.1927 and 748224.3.peg.1928 and 748224.3.peg.1929) or 748224.3.peg.2433

222. Glycyl-L-tyrosine transport via ABC system (GLYTYRabc)
   ATP [cytosol] + Glycyl-L-tyrosine [extracellular space] + H2O [cytosol] => ADP [cytosol] + Glycyl-L-tyrosine [cytosol] + H+ [cytosol] + phosphate [cytosol]
   Genes: (748224.3.peg.11 and 748224.3.peg.13 and 748224.3.peg.14 and 748224.3.peg.15) or (748224.3.peg.1925 and 748224.3.peg.1927 and 748224.3.peg.1928 and 748224.3.peg.1929) or 748224.3.peg.2433

223. transport of D-Glucuronate Gemfibrozil 1-O-Beta-Glucuronide (GMFL_GLCt)
   Gemfibrozil 1-O-Beta-Glucuronide [extracellular space] => Gemfibrozil 1-O-Beta-Glucuronide [cytosol]
   Genes: 748224.3.1573_58.peg

224. transport of D-Glucuronate M3 Glucuronide (GMFL_MIII_GLCt)
   M3 Glucuronide [extracellular space] => M3 Glucuronide [cytosol]
   Genes: 748224.3.1573_58.peg

225. beta-glucuronidase reaction product export Gemfibrozil M3 (Benzoic Acid Metabolite) (GMFL_MIIIte)
   Gemfibrozil M3 (Benzoic Acid Metabolite) [cytosol] => Gemfibrozil M3 (Benzoic Acid Metabolite) [extracellular space]

226. transport of D-Glucuronate M2 Glucuronide (GMFL_MII_GLCt)
   M2 Glucuronide [extracellular space] => M2 Glucuronide [cytosol]
   Genes: 748224.3.1573_58.peg

227. beta-glucuronidase reaction product export Gemfibrozil M2 (Benzyl Alcohol Metabolite) (GMFL_MIIte)
   Gemfibrozil M2 (Benzyl Alcohol Metabolite) [cytosol] => Gemfibrozil M2 (Benzyl Alcohol Metabolite) [extracellular space]

228. transport of D-Glucuronate M1 Glucuronide (GMFL_MI_GLCt)
   M1 Glucuronide [extracellular space] => M1 Glucuronide [cytosol]
   Genes: 748224.3.1573_58.peg

229. beta-glucuronidase reaction product export Gemfibrozil M1 (4-Ring Hydroxylated Metabolite) (GMFL_MIte)
   Gemfibrozil M1 (4-Ring Hydroxylated Metabolite) [cytosol] => Gemfibrozil M1 (4-Ring Hydroxylated Metabolite) [extracellular space]

230. beta-glucuronidase reaction product export Gemfibrozil (GMFLte)
   Gemfibrozil [cytosol] => Gemfibrozil [extracellular space]

231. transport of D-Glucuronate glucuronide-thiomethyl-acetaminophen conjugate (GTACMPt)
   glucuronide-thiomethyl-acetaminophen conjugate [extracellular space] => glucuronide-thiomethyl-acetaminophen conjugate [cytosol]
   Genes: 748224.3.1573_58.peg

232. H2O Transport via Diffusion (H2Ot)
   H2O [extracellular space] <=> H2O [cytosol]

233. h2s transport (diffusion) (H2St)
   Hydrogen sulfide [extracellular space] <=> Hydrogen sulfide [cytosol]

234. hexanesulfonate transport via ABC system (HEXSabc)
   ATP [cytosol] + H2O [cytosol] + hexanesulfonate [extracellular space] => ADP [cytosol] + H+ [cytosol] + hexanesulfonate [cytosol] + phosphate [cytosol]
   Genes: 748224.3.peg.1516

235. Mercury (Hg+2) ABC transporter (HG2abc)
   ATP [cytosol] + H2O [cytosol] + Hg2+ [cytosol] => ADP [cytosol] + H+ [cytosol] + Hg2+ [extracellular space] + phosphate [cytosol]
   Genes: 748224.3.peg.1847 or 748224.3.peg.623 or 748224.3.peg.639 or 748224.3.peg.981

236. L-histidine reversible transport via proton symport (HISt2r)
   H+ [extracellular space] + L-histidine [extracellular space] <=> H+ [cytosol] + L-histidine [cytosol]

237. transport of D-Glucuronate Hesperetin 3 7-Diglucuronide (HST_37_DIGLCt)
   Hesperetin 3,7-Diglucuronide [extracellular space] => Hesperetin 3,7-Diglucuronide [cytosol]
   Genes: 748224.3.1573_58.peg

238. transport of D-Glucuronate Hesperetin 3-O-Glucuronide 7-Sulfate (HST_3GLC_7St)
   Hesperetin 3-O-Glucuronide 7-Sulfate [extracellular space] => Hesperetin 3-O-Glucuronide 7-Sulfate [cytosol]
   Genes: 748224.3.1573_58.peg

239. beta-glucuronidase reaction product export Hesperetin 3-O-Sulfate (HST_3_Ste)
   Hesperetin 3-O-Sulfate [cytosol] => Hesperetin 3-O-Sulfate [extracellular space]

240. transport of D-Glucuronate Hesperetin 7-O-Glucuronide 3-Sulfate (HST_7GLC_3St)
   Hesperetin 7-O-Glucuronide 3-Sulfate [extracellular space] => Hesperetin 7-O-Glucuronide 3-Sulfate [cytosol]
   Genes: 748224.3.1573_58.peg

241. beta-glucuronidase reaction product export Hesperetin 7-O-Sulfate (HST_7_Ste)
   Hesperetin 7-O-Sulfate [cytosol] => Hesperetin 7-O-Sulfate [extracellular space]

242. beta-glucuronidase reaction product export Hesperetin (HSTte)
   Hesperetin [cytosol] => Hesperetin [extracellular space]

243. Hypoxanthine Transport (HYXNt)
   Hypoxanthine [extracellular space] <=> Hypoxanthine [cytosol]
   Genes: 748224.3.peg.1974

244. transport of D-Glucuronate ibuprofen acyl glucuronide (IBUPGLUCt)
   ibuprofen acyl glucuronide [extracellular space] => ibuprofen acyl glucuronide [cytosol]
   Genes: 748224.3.1573_58.peg

245. beta-glucuronidase reaction product export ibuprofen-S (IBUP_Ste)
   ibuprofen-S [cytosol] => ibuprofen-S [extracellular space]

246. L-isoleucine transport via ABC system (ILEabc)
   ATP [cytosol] + H2O [cytosol] + L-isoleucine [extracellular space] => ADP [cytosol] + H+ [cytosol] + L-isoleucine [cytosol] + phosphate [cytosol]
   Genes: 748224.3.1460_24.peg or 748224.3.1461_25.peg or 748224.3.1462_26.peg or 748224.3.1463_23.peg or 748224.3.1464_22.peg or 748224.3.1556_22.peg or 748224.3.1558_23.peg or 748224.3.1559_26.peg or 748224.3.1560_25.peg or 748224.3.1561_24.peg or 748224.3.62_23.peg or 748224.3.63_26.peg or 748224.3.64_25.peg or 748224.3.65_24.peg or 748224.3.66_22.peg

247. L-isoleucine reversible transport via proton symport (ILEt2r)
   H+ [extracellular space] + L-isoleucine [extracellular space] <=> H+ [cytosol] + L-isoleucine [cytosol]
   Genes: 748224.3.peg.1519 or 748224.3.peg.1746

248. Transport of L-Isoleucine  via Sodium Symport (ILEt4)
   L-isoleucine [extracellular space] + Sodium [extracellular space] => L-isoleucine [cytosol] + Sodium [cytosol]
   Genes: 748224.3.1519_27.peg

249. transport of D-Glucuronate Indomethacin Glucuronide (IMN_GLCt)
   Indomethacin Glucuronide [extracellular space] => Indomethacin Glucuronide [cytosol]
   Genes: 748224.3.1573_58.peg

250. beta-glucuronidase reaction product export Indomethacin (IMNte)
   Indomethacin [cytosol] => Indomethacin [extracellular space]

251. transport of D-Glucuronate Indanyl Glucuronide M1 (INV_M1t)
   Indanyl Glucuronide M1 [extracellular space] => Indanyl Glucuronide M1 [cytosol]
   Genes: 748224.3.1573_58.peg

252. beta-glucuronidase reaction product export Indinavir (INVte)
   Indinavir [cytosol] => Indinavir [extracellular space]

253. isethionate transport via ABC system (ISETACabc)
   ATP [cytosol] + H2O [cytosol] + Isethionic acid [extracellular space] => ADP [cytosol] + H+ [cytosol] + Isethionic acid [cytosol] + phosphate [cytosol]
   Genes: 748224.3.peg.1516

254. transport of D-Glucuronate Isosorbide 5-Mononitrate 2-Beta-D-Glucuronide (ISOSORBIDE_5MN_GLCt)
   Isosorbide 5-Mononitrate 2-Beta-D-Glucuronide [extracellular space] => Isosorbide 5-Mononitrate 2-Beta-D-Glucuronide [cytosol]
   Genes: 748224.3.1573_58.peg

255. beta-glucuronidase reaction product export Isosorbide 5-Mononitrate (ISOSORBIDE_5MNte)
   Isosorbide 5-Mononitrate [cytosol] => Isosorbide 5-Mononitrate [extracellular space]

256. transport of D-Glucuronate Ketoprofen Glucuronide (KPROFEN_GLCt)
   Ketoprofen Glucuronide [extracellular space] => Ketoprofen Glucuronide [cytosol]
   Genes: 748224.3.1573_58.peg

257. beta-glucuronidase reaction product export Ketoprofen (2-(3-Benzoylphenyl)Propionic Acid) (KPROFENte)
   Ketoprofen (2-(3-Benzoylphenyl)Propionic Acid) [cytosol] => Ketoprofen (2-(3-Benzoylphenyl)Propionic Acid) [extracellular space]

258. Lactulose transport via proton symport (LACTLt)
   H+ [extracellular space] + Lactulose [extracellular space] <=> H+ [cytosol] + Lactulose [cytosol]
   Genes: 748224.3.1109_11.peg

259. L-cysteate transport via ABC system (LCYSTabc)
   L-cysteate(1-) [extracellular space] + ATP [cytosol] + H2O [cytosol] => L-cysteate(1-) [cytosol] + ADP [cytosol] + H+ [cytosol] + phosphate [cytosol]
   Genes: 748224.3.peg.1516

260. L-leucine transport via ABC system (LEUabc)
   ATP [cytosol] + H2O [cytosol] + L-leucine [extracellular space] => ADP [cytosol] + H+ [cytosol] + L-leucine [cytosol] + phosphate [cytosol]
   Genes: 748224.3.1460_24.peg or 748224.3.1461_25.peg or 748224.3.1462_26.peg or 748224.3.1463_23.peg or 748224.3.1464_22.peg or 748224.3.1556_22.peg or 748224.3.1558_23.peg or 748224.3.1559_26.peg or 748224.3.1560_25.peg or 748224.3.1561_24.peg or 748224.3.62_23.peg or 748224.3.63_26.peg or 748224.3.64_25.peg or 748224.3.65_24.peg or 748224.3.66_22.peg

261. L-leucine reversible transport via proton symport (LEUt2r)
   H+ [extracellular space] + L-leucine [extracellular space] <=> H+ [cytosol] + L-leucine [cytosol]
   Genes: 748224.3.peg.1519 or 748224.3.peg.1746

262. Transport of L-Leucine via Sodium Symport (LEUt4)
   L-leucine [extracellular space] + Sodium [extracellular space] => L-leucine [cytosol] + Sodium [cytosol]
   Genes: 748224.3.1519_27.peg

263. beta-glucuronidase reaction product export Losartan-E3174/ losartan-M6 (LST4EXPte)
   Losartan-E3174/ losartan-M6 [cytosol] => Losartan-E3174/ losartan-M6 [extracellular space]

264. transport of D-Glucuronate Losartan-N1-glucuronide (LSTN1GLUCt)
   Losartan-N1-glucuronide [extracellular space] => Losartan-N1-glucuronide [cytosol]
   Genes: 748224.3.1573_58.peg

265. transport of D-Glucuronate Losartan-M4 (glucuronide derivative) (LSTNM4t)
   Losartan-M4 (glucuronide derivative) [extracellular space] => Losartan-M4 (glucuronide derivative) [cytosol]
   Genes: 748224.3.1573_58.peg

266. transport of D-Glucuronate Losartan-N2-glucuronide / Losartan-M7 (LSTNM7t)
   Losartan-N2-glucuronide / Losartan-M7 [extracellular space] => Losartan-N2-glucuronide / Losartan-M7 [cytosol]
   Genes: 748224.3.1573_58.peg

267. beta-glucuronidase reaction product export Losartan (LSTNte)
   Losartan [cytosol] => Losartan [extracellular space]

268. L-lysine transport via ABC system (LYSabc), EC 3.6.3.21
   ATP [cytosol] + H2O [cytosol] + L-lysine [extracellular space] => ADP [cytosol] + H+ [cytosol] + L-lysine [cytosol] + phosphate [cytosol]
   Genes: 748224.3.1750_26.peg

269. L-lysine reversible transport via proton symport (LYSt2r)
   H+ [extracellular space] + L-lysine [extracellular space] <=> H+ [cytosol] + L-lysine [cytosol]
   Genes: 748224.3.2706_23.peg or 748224.3.2707_24.peg or 748224.3.2708_25.peg

270. maltohexaose transport via ABC system (MALTHXabc)
   ATP [cytosol] + H2O [cytosol] + Maltohexaose [extracellular space] => ADP [cytosol] + H+ [cytosol] + Maltohexaose [cytosol] + phosphate [cytosol]
   Genes: 748224.3.peg.1573 and 748224.3.peg.1574

271. Maltotriose transport via ABC system (MALTTRabc), EC 3.6.3
   ATP [cytosol] + H2O [cytosol] + maltotriose [extracellular space] => ADP [cytosol] + H+ [cytosol] + maltotriose [cytosol] + phosphate [cytosol]
   Genes: 748224.3.peg.1573 and 748224.3.peg.1574

272. maltose transport via ABC system (MALTabc), EC 3.6.3.19
   ATP [cytosol] + H2O [cytosol] + Maltose [extracellular space] => ADP [cytosol] + H+ [cytosol] + Maltose [cytosol] + phosphate [cytosol]
   Genes: 748224.3.peg.1409 or (748224.3.peg.1573 and 748224.3.peg.1574) or (748224.3.peg.530 and 748224.3.peg.531)

273. transport of D-Glucuronate Midazolam-glucuronide (MDZGLCt)
   Midazolam-Glucuronide [extracellular space] => Midazolam-Glucuronide [cytosol]
   Genes: 748224.3.1573_58.peg

274. transport of D-Glucuronate Midazolam Glucuronide (MDZ_GLCt)
   Midazolam Glucuronide [extracellular space] => Midazolam Glucuronide [cytosol]
   Genes: 748224.3.1573_58.peg

275. beta-glucuronidase reaction product export Midazolam (MDZte)
   Midazolam [cytosol] => Midazolam [extracellular space]

276. L-methionyl-L-alanine transport via ABC system (METALAabc)
   ATP [cytosol] + H2O [cytosol] + L-methionyl-L-alanine [extracellular space] => ADP [cytosol] + H+ [cytosol] + L-methionyl-L-alanine [cytosol] + phosphate [cytosol]
   Genes: (748224.3.peg.11 and 748224.3.peg.13 and 748224.3.peg.14 and 748224.3.peg.15) or (748224.3.peg.1925 and 748224.3.peg.1927 and 748224.3.peg.1928 and 748224.3.peg.1929) or 748224.3.peg.2433

277. D-methionine transport via ABC system (METDabc)
   ATP [cytosol] + H2O [cytosol] + D-Methionine [extracellular space] => ADP [cytosol] + H+ [cytosol] + D-Methionine [cytosol] + phosphate [cytosol]
   Genes: 748224.3.peg.2696 and 748224.3.peg.2698

278. L-methionine S-oxide transport via ABC system (METSOX1abc)
   ATP [cytosol] + H2O [cytosol] + L-Methionine Sulfoxide [extracellular space] => ADP [cytosol] + H+ [cytosol] + L-Methionine Sulfoxide [cytosol] + phosphate [cytosol]
   Genes: 748224.3.peg.2696 and 748224.3.peg.2698

279. L-methionine R-oxide transport via ABC system (METSOX2abc)
   ATP [cytosol] + H2O [cytosol] + L-methionine-R-sulfoxide [extracellular space] => ADP [cytosol] + H+ [cytosol] + L-methionine-R-sulfoxide [cytosol] + phosphate [cytosol]
   Genes: 748224.3.peg.2696 and 748224.3.peg.2698

280. L-methionine transport via ABC system (METabc)
   ATP [cytosol] + H2O [cytosol] + L-methionine [extracellular space] => ADP [cytosol] + H+ [cytosol] + L-methionine [cytosol] + phosphate [cytosol]
   Genes: 748224.3.2142.peg or 748224.3.2696_24.peg or 748224.3.2697_23.peg or 748224.3.2698_25.peg or 748224.3.538_23.peg or 748224.3.673_23.peg

281. transport of D-Glucuronate Misonidazole Glucuronide (MISO_GLCt)
   Misonidazole Glucuronide [extracellular space] => Misonidazole Glucuronide [cytosol]
   Genes: 748224.3.1573_58.peg

282. beta-glucuronidase reaction product export Misonidazole (MISOte)
   Misonidazole [cytosol] => Misonidazole [extracellular space]

283. Menaquinone Secretion/ Uptake (Menaquinone 8) (MK8t)
   Menaquinone 8 [cytosol] <=> Menaquinone 8 [extracellular space]

284. Facilitated Diffusion via Aquaporin into Extracellular Space (MMAt2e)
   methylammonium [cytosol] <=> methylammonium [extracellular space]

285. manganese transport via ABC system (MNabc), EC 3.6.3.35
   ATP [cytosol] + H2O [cytosol] + Mn2+ [extracellular space] => ADP [cytosol] + H+ [cytosol] + Mn2+ [cytosol] + phosphate [cytosol]

286. MOPS transport via ABC system (MOPSabc)
   ATP [cytosol] + H2O [cytosol] + 3-(n-Morpholino)Propanesulfonic Acid [extracellular space] => ADP [cytosol] + H+ [cytosol] + 3-(n-Morpholino)Propanesulfonic Acid [cytosol] + phosphate [cytosol]
   Genes: 748224.3.peg.1516

287. transport of D-Glucuronate Morphine 3-Glucuronide (MRPHN_3GLCt)
   Morphine 3-Glucuronide [extracellular space] => Morphine 3-Glucuronide [cytosol]
   Genes: 748224.3.1573_58.peg

288. transport of D-Glucuronate Morphine 6-Glucuronide (MRPHN_6GLCt)
   Morphine 6-Glucuronide [extracellular space] => Morphine 6-Glucuronide [cytosol]
   Genes: 748224.3.1573_58.peg

289. beta-glucuronidase reaction product export Morphine (MRPHNte)
   Morphine [cytosol] => Morphine [extracellular space]

290. methanesulfonate transport via ABC system (periplasm) (MSO3abc)
   ATP [cytosol] + H2O [cytosol] + methanesulfonate [extracellular space] => ADP [cytosol] + H+ [cytosol] + methanesulfonate [cytosol] + phosphate [cytosol]
   Genes: 748224.3.peg.1516

291. transport of D-Glucuronate Metronidazole Beta-D-Glucuronide (MTZ_GLCt)
   Metronidazole Beta-D-Glucuronide [extracellular space] => Metronidazole Beta-D-Glucuronide [cytosol]
   Genes: 748224.3.1573_58.peg

292. beta-glucuronidase reaction product export Metronidazole (MTZte)
   Metronidazole [cytosol] => Metronidazole [extracellular space]

293. Uptake of Nicotinic Acid (NACUP)
   Nicotinate [extracellular space] => Nicotinate [cytosol]
   Genes: 748224.3.165.peg

294. Sodium Proton Antiporter (H:Na Is 1:1) (NAt3_1)
   H+ [extracellular space] + Sodium [cytosol] <=> H+ [cytosol] + Sodium [extracellular space]
   Genes: 748224.3.peg.1750 or 748224.3.peg.1750 or 748224.3.peg.524 or 748224.3.peg.524

295. Transport of Ammonium ion (NH4tb), EC 3.2.1.18
   Ammonium [extracellular space] <=> Ammonium [cytosol]

296. transport of D-Glucuronate Nisoldipine (M5) Glucuronide (NSLDP_M5_GLCt)
   Nisoldipine (M5) Glucuronide [extracellular space] => Nisoldipine (M5) Glucuronide [cytosol]
   Genes: 748224.3.1573_58.peg

297. beta-glucuronidase reaction product export Nisoldipine (M5) (NSLDP_M5te)
   Nisoldipine (M5) [cytosol] => Nisoldipine (M5) [extracellular space]

298. transport of D-Glucuronate Norverapamil Glucuronide (NVERP_GLCt)
   Norverapamil Glucuronide [extracellular space] => Norverapamil Glucuronide [cytosol]
   Genes: 748224.3.1573_58.peg

299. beta-glucuronidase reaction product export Norverapamil (NVERPte)
   Norverapamil [cytosol] => Norverapamil [extracellular space]

300. transport of D-Glucuronate N-Hydroxylated Phenacetin Glucuronide (N_OH_PHTN_GLCt)
   N-Hydroxylated Phenacetin Glucuronide [extracellular space] => N-Hydroxylated Phenacetin Glucuronide [cytosol]
   Genes: 748224.3.1573_58.peg

301. beta-glucuronidase reaction product export N-Hydroxylated Phenacetin (N_OH_PHTNte)
   N-Hydroxylated Phenacetin [cytosol] => N-Hydroxylated Phenacetin [extracellular space]

302. O2 Transport (Diffusion) (O2t)
   O2 [extracellular space] <=> O2 [cytosol]

303. transport of D-Glucuronate O-Desmethylepigalantamine Glucuronide (ODSM_EGLTMN_GLCt)
   O-Desmethylepigalantamine Glucuronide [extracellular space] => O-Desmethylepigalantamine Glucuronide [cytosol]
   Genes: 748224.3.1573_58.peg